Glycerol degradation via glycerol kinase pathway in Paracoccus laeviglucosivorans

Class: Polyol metabolism. Proteins placed by automatic annotation (unreviewed entries).

Sub-pathway: sn-glycerol 3-phosphate from glycerol
Step 1 of 1: glycerol kinase (EC 2.7.1.30). Genes: glpK (SAMN06265221_1483, A0A521FVQ1)
  glycerol + ATP = sn-glycerol 3-phosphate + ADP + H(+) [RHEA:21644]
